A KEGG organism pathway
Organism: Nostoc linckia (Prokaryotes > Bacteria > Cyanobacteriota > Nostoc)
The steps and any description are KEGG's general ones. This genome's genes are matched to them by orthology.
Only part of this genome's gene assignments is listed here.

Genes
  secA (NIES25_12690): (GenBank) preprotein translocase SecA subunit [K03070; EC 7.4.2.8]
  NIES25_55250: protein-export membrane protein SecD [K03072]
  NIES25_62460: preprotein translocase subunit SecE [K03073]
  secF (NIES25_55240): (GenBank) preprotein translocase subunit SecF [K03074]
  NIES25_28160: preprotein translocase subunit SecG [K03075]
  NIES25_28340: preprotein translocase subunit SecY [K03076]
  NIES25_27270: signal recognition particle protein [K03106; EC 3.6.5.4]
  NIES25_13370: signal recognition particle-docking protein FtsY [K03110]
  NIES25_59550: twin arginine-targeting protein translocase [K03116]
  NIES25_61510: twin arginine-targeting protein translocase [K03116]
  NIES25_11530: Sec-independent protein translocase, TatC subunit [K03118]
  NIES25_11010: 60 kDa inner membrane insertion protein [K03217]

Name of this pathway: Protein export - Nostoc linckia
KEGG pathway nlk03060
Class: Genetic Information Processing > Folding, sorting and degradation
